AGORA2 Campylobacter curvus DSM 6644: Exchange/demand reaction
Organism: Campylobacter curvus DSM 6644
107 reactions and 110 genes.

- ATP + H2O → ADP + H+ + phosphate in the cytosol. Demand for ATP, Cytosolic, no gene assigned. MetaNetX MNXR892.
- → DNA replication in the cytosol. DNA replication, encoded by unknown genes and CCVT_RS02035 and unknown gene and (CCVT_RS02355 or C514_RS0108300) and C514_RS0108285 and C514_RS0105075 and C514_RS0103980 and unknown gene and C514_RS0108295 and unknown gene and (C514_RS0100670 or topA) and unknown gene and (dnaG or C514_RS0108235) and unknown genes and (gyrA or C514_RS0101770 or C514_RS0105695) and C514_RS0105850 and C514_RS0104375 and (CCVT_RS03550 or C514_RS0105175) and unknown genes.
- → Protein biosynthesis in the cytosol. Protein biosynthesis, encoded by C514_RS0106575 and C514_RS0107480 and C514_RS0100790 and C514_RS0105625 and C514_RS0107445 and C514_RS0104330 and C514_RS0102225 and C514_RS0106880 and C514_RS0105040 and C514_RS0108810 and C514_RS0107515 and C514_RS0107495 and C514_RS0109780 and (fmt or C514_RS0101425) and C514_RS0107470 and C514_RS0102760 and C514_RS0101405 and C514_RS0107450 and C514_RS0101350 and C514_RS0106260 and C514_RS0107415 and C514_RS0105170 and C514_RS0107420 and C514_RS0105180 and C514_RS0108715 and C514_RS0105760 and C514_RS0104300 and C514_RS0104070 and C514_RS0107485 and (C514_RS0106360 or CCVT_RS01360) and C514_RS0103315 and C514_RS0107475 and C514_RS0102190 and C514_RS0106570 and C514_RS0102255 and C514_RS0107520 and C514_RS0104130 and C514_RS0107530 and C514_RS0102655 and C514_RS0107455 and C514_RS0105915 and C514_RS0107525 and C514_RS0104280 and unknown gene and C514_RS0105530 and C514_RS0107500 and C514_RS0107465 and C514_RS0102215 and C514_RS0107410 and unknown gene and C514_RS0102220 and C514_RS0107460 and C514_RS0103685 and C514_RS0106915 and unknown gene and C514_RS0102455 and C514_RS0109190 and C514_RS0106355 and C514_RS0103125 and C514_RS0109775 and C514_RS0106240 and C514_RS0107510 and C514_RS0105910 and C514_RS0101400 and C514_RS0102260 and unknown gene and C514_RS0107505 and C514_RS0104690 and C514_RS0107400 and C514_RS0107490 and (C514_RS0104470 or tilS) and C514_RS0107440 and C514_RS0109330 and C514_RS0108640 and C514_RS0104250 and C514_RS0108635 and C514_RS0107535.
- → RNA transcription in the cytosol. RNA transcription, encoded by C514_RS0104720 and (rnc or C514_RS0108250) and (C514_RS0108205 or C514_RS0105775) and C514_RS0104430 and unknown gene and (WP_018136459.1 or C514_RS10220) and unknown gene and (C514_RS0108785 or CCVT_RS00475 or C514_RS0104785 or WP_018136637.1) and C514_RS0104285 and unknown gene and C514_RS0102235 and C514_RS0102230 and C514_RS0107405.
Boundary reactions, cytosol, leaves the system: 4-Hydroxy-benzyl alcohol; 5-deoxyribose; Sodium; Biotin; 5-Deoxyadenosine; L-homocysteine; KDO(2)-lipid IV(A) with laurate; [ThiS protein].
Boundary reactions, cytosol, both ways: 4,5-dihydroxy-2,3-pentanedione; Produced biomass; Sulfur; Thiocarboxy-[ThiS protein].
Boundary reactions, extracellular space, both ways: meso-2,6-Diaminoheptanedioate; 2-Demethylmenaquinone 8; 7-Aminoclonazepam; chenodeoxycholate; Acetate; Adenosylcobalamin; 2-Oxoglutarate; 7-Amino Nitrozepam; L-arginine; L-asparagine; L-aspartate; Biotin; benzoate; Benzamide; calcium(2+); Cob(I)alamin; Cob(II)alamin; Cadmium; Chloramphenicol; Cholate; Citrate; Chloride; Carbon dioxide; Co2+; Cu2+; L-cysteine; Clonazepam; glycochenodeoxycholate; Dimethyl sulfide; Dimethyl sulfoxide; Fe3+; Formate; Fumarate; glycolaldehyde; glycocholate; L-glutamate; Glycine; glycine betaine; Glycerol; Oxidized glutathione; proton; Water; Hexadecanoate (n-C16:0); Hg2+; Hypoxanthine; potassium; L-lactate; L-lysine; L-malate; D-Methionine; L-methionine; L-methionine-R-sulfoxide; L-Methionine Sulfoxide; magnesium; Mn2+; Menaquinone 8; Nitrogen; Nitrous oxide; Sodium; Nicotinate; Nitrosochloramphenicol; Ammonium; Nitric oxide; Nitrite; Nitrate; Nitrazepam, Benzalin, Neozepam; O2; octadecanoate (n-C18:0); Ornithine; Lead; p-Cresol; Protoheme; hydrogenphosphate; (R)-Pantothenate; Diphosphate; L-proline; Pyruvate; L-serine; sulfate; Spermidine; Succinate; Taurine; taurocholate; taurochenodeoxycholate; Thiamin; Thymidine; trimethylamine; Trimethylamine N-oxide; tetradecanoate (n-C14:0); uracil; Zinc.